A KEGG organism pathway
Organism: Mycobacteroides sp. PCS013
Genes are placed on KEGG's reference pathway by orthology. The organism may not use every step.
Only part of this genome's gene assignments is listed here.

## Reaction sequence 1 (genes listed for only part of it)
1. Ammonia => L-Glutamine. Reaction R00253.
2. L-Glutamine => Carbamoyl phosphate. 2 ATP + L-Glutamine + HCO3- + H2O <=> 2 ADP + Orthophosphate + L-Glutamate + Carbamoyl phosphate (R00575, EC 6.3.5.5). Catalysed by carbamoyl-phosphate synthase large subunit: carB (RHO23_09380); carbamoyl-phosphate synthase small subunit: carA (RHO23_09385).
3. Carbamoyl phosphate => L-Citrulline. Carbamoyl phosphate + L-Ornithine <=> Orthophosphate + L-Citrulline (R01398, EC 2.1.3.3). Catalysed by ornithine carbamoyltransferase: argF (RHO23_06875).
4. L-Citrulline => N-(L-Arginino)succinate. Reaction R01954.
5. N-(L-Arginino)succinate => L-Arginine. Reaction R01086.
6. L-Arginine => CO2 + Ammonia. L-Arginine + 2 H2O <=> L-Ornithine + CO2 + 2 Ammonia (R13308, EC 3.5.3.27). Catalysed by arginine dihydrolase: ddaH (RHO23_15660).

## Further reactions
* N-Acetyl-L-glutamate => N-Acetyl-L-glutamate 5-phosphate. ATP + N-Acetyl-L-glutamate <=> ADP + N-Acetyl-L-glutamate 5-phosphate (R02649, EC 2.7.2.8). Catalysed by acetylglutamate kinase: argB (RHO23_06865).
* N-Acetyl-L-glutamate 5-phosphate => N-Acetyl-L-glutamate 5-semialdehyde. N-Acetyl-L-glutamate 5-semialdehyde + Orthophosphate + NADP+ <=> N-Acetyl-L-glutamate 5-phosphate + NADPH + H+ (R03443, EC 1.2.1.38). Catalysed by N-acetyl-gamma-glutamyl-phosphate reductase: argC (RHO23_06855).
* L-Glutamate <=> Ammonia. L-Glutamate + NADP+ + H2O <=> 2-Oxoglutarate + Ammonia + NADPH + H+ (R00248, EC 1.4.1.4). Catalysed by glutamate dehydrogenase (NADP+): gdhA (RHO23_15465).
* L-Arginine <=> L-Citrulline. L-Arginine + H2O <=> L-Citrulline + Ammonia (R00552, EC 3.5.3.6). Catalysed by arginine deiminase: arcA (RHO23_01375).
* L-Glutamine => Ammonia. L-Glutamine + H2O <=> L-Glutamate + Ammonia (R00256, EC 6.3.5.5). Catalysed by carbamoyl-phosphate synthase large subunit: carB; carbamoyl-phosphate synthase small subunit: carA.
* Urea-1-carboxylate => CO2. Urea-1-carboxylate + H2O <=> 2 CO2 + 2 Ammonia (R00005, EC 3.5.1.54). Catalysed by allophanate hydrolase: atzF (RHO23_03750).

Name of this pathway: Arginine biosynthesis - Mycobacteroides sp. PCS013
KEGG pathway myy00220
Class: Metabolism > Amino acid metabolism

## Modules complete in this genome
* Ornithine-ammonia cycle (M00978)
